L-valine biosynthesis in Paraburkholderia susongensis

Class: Amino-acid biosynthesis. Proteins placed by automatic annotation (unreviewed entries).

Sub-pathway: L-valine from pyruvate
Step 1 of 4: acetolactate synthase (EC 2.2.1.6). Genes: SAMN06265784_104626 (A0A1X7KZS8), SAMN06265784_104625 (A0A1X7KZT6)
  2 pyruvate + H(+) = (2S)-2-acetolactate + CO2 [RHEA:25249]
Step 2 of 4: ketol-acid reductoisomerase (NADP(+)) (EC 1.1.1.86); ketol-acid reductoisomerase [NAD(P)(+)] (EC 1.1.1.383). Genes: ilvC (SAMN06265784_104627, A0A1X7L1D9)
  (2R)-2,3-dihydroxy-3-methylbutanoate + NADP(+) = (2S)-2-acetolactate + NADPH + H(+) [RHEA:22068]
  (2R,3R)-2,3-dihydroxy-3-methylpentanoate + NADP(+) = (S)-2-ethyl-2-hydroxy-3-oxobutanoate + NADPH + H(+) [RHEA:13493]
Step 3 of 4: dihydroxy-acid dehydratase (EC 4.2.1.9). Genes: ilvD (SAMN06265784_101135, A0A1X7HYU6), ilvD (SAMN06265784_104382, A0A1X7KVD3), ilvD (SAMN06265784_107322, A0A1X7LPE1)
  (2R)-2,3-dihydroxy-3-methylbutanoate = 3-methyl-2-oxobutanoate + H2O [RHEA:24809]
  (2R,3R)-2,3-dihydroxy-3-methylpentanoate = (S)-3-methyl-2-oxopentanoate + H2O [RHEA:27694]
Step 4 of 4: branched-chain-amino-acid transaminase (EC 2.6.1.42). Genes: ilvE (SAMN06265784_10935, A0A1X7LTI4)
  L-isoleucine + 2-oxoglutarate = (S)-3-methyl-2-oxopentanoate + L-glutamate [RHEA:24801]
  L-leucine + 2-oxoglutarate = 4-methyl-2-oxopentanoate + L-glutamate [RHEA:18321]
  L-valine + 2-oxoglutarate = 3-methyl-2-oxobutanoate + L-glutamate [RHEA:24813]
Step 4 of 4: branched-chain-amino-acid transaminase (EC 2.6.1.42). Genes: ilvE (SAMN06265784_1016, A0A1X7HWD0)
  L-valine + 2-oxoglutarate = 3-methyl-2-oxobutanoate + L-glutamate [RHEA:24813]
  L-leucine + 2-oxoglutarate = 4-methyl-2-oxopentanoate + L-glutamate [RHEA:18321]
  L-isoleucine + 2-oxoglutarate = (S)-3-methyl-2-oxopentanoate + L-glutamate [RHEA:24801]
